Pathway: Streptomycin biosynthesis - Geosporobacter ferrireducens
KEGG pathway gfe00521
Organism: Geosporobacter ferrireducens (Prokaryotes > Bacteria > Clostridia > Geosporobacter)
Genes are placed on KEGG's reference pathway by orthology. The organism may not use every step.
Class: Metabolism > Biosynthesis of other secondary metabolites

Streptomycin is an aminocyclitol-aminoglycoside antibiotic produced by Streptomyces griseus. Streptomycin consists of aminocyclitol (streptidine), 6-deoxyhexose (streptose), and N-methyl-L-glucosamine moieties, which are formed by independent biosynthetic pathways. All of the moieties are derived from D-glucose. The streptidine moiety is synthesized via myo-inositol, which is then oxidized at C-1 and transaminated to give scyllo-inosamine. After phosphorylation, the compound is transamidinated by arginine. The same procedure is repeated at the C-3 position. The streptose moiety is made from D-glucose via a dTDP-glucose pathway. The exact biosynthetic route for the N-methyl-L-glucosamine moiety is unknown, though the biosynthetic gene cluster have been proposed.

dTDP-L-Rha biosynthesis, Glc-1P => dTDP-L-Rha (module M00793, complete in this genome):
1) D-Glucose 1-phosphate => dTDP-glucose. dTTP + D-Glucose 1-phosphate <=> Diphosphate + dTDP-glucose (R02328, EC 2.7.7.24). Catalysed by glucose-1-phosphate thymidylyltransferase: Gferi_06910, Gferi_10730.
2) dTDP-glucose => dTDP-4-oxo-6-deoxy-D-glucose. dTDP-glucose <=> dTDP-4-oxo-6-deoxy-D-glucose + H2O (R06513, EC 4.2.1.46). Catalysed by dTDP-glucose 4,6-dehydratase: Gferi_06920, Gferi_10735.
3) dTDP-4-oxo-6-deoxy-D-glucose <=> dTDP-4-dehydro-beta-L-rhamnose (R06514, EC 5.1.3.13). Catalysed by dTDP-4-dehydrorhamnose 3,5-epimerase: Gferi_06925.
4) dTDP-4-dehydro-beta-L-rhamnose => dTDP-L-rhamnose. dTDP-L-rhamnose + NADP+ <=> dTDP-4-dehydro-beta-L-rhamnose + NADPH + H+ (R02777, EC 1.1.1.133). Catalysed by dTDP-4-dehydrorhamnose reductase: Gferi_04515, Gferi_06915.

Further reactions:
- D-Glucose 1-phosphate <=> D-Glucose 6-phosphate (R08639, EC 5.4.2.2). Catalysed by phosphoglucomutase: Gferi_10925; phosphomannomutase / phosphoglucomutase: Gferi_25635.
- D-Glucose => D-Glucose 6-phosphate. ATP + D-Glucose <=> ADP + D-Glucose 6-phosphate (R00299, EC 2.7.1.2). Catalysed by glucokinase: Gferi_06700, Gferi_14215, Gferi_23060.

Compounds on the reference map, across all species:
D-Glucose; D-Glucose 6-phosphate; D-Glucose 1-phosphate; myo-Inositol; Streptomycin; dTDP-4-dehydro-beta-L-rhamnose; 2,4,6/3,5-Pentahydroxycyclohexanone; dTDP-glucose; Streptidine 6-phosphate; Streptomycin 6-phosphate; 1-Amino-1-deoxy-scyllo-inositol; Dihydrostreptomycin 6-phosphate; 1-Amino-1-deoxy-scyllo-inositol 4-phosphate; 1-Guanidino-1-deoxy-scyllo-inositol 4-phosphate; 1D-1-Guanidino-3-amino-1,3-dideoxy-scyllo-inositol; dTDP-L-rhamnose; dTDP-L-dihydrostreptose; 1D-myo-Inositol 3-phosphate; 1-Guanidino-1-deoxy-scyllo-inositol; 1D-1-Guanidino-1-deoxy-3-dehydro-scyllo-inositol; O-(1->4)-alpha-L-Dihydrostreptosyl-streptidine 6-phosphate; NDP-N-methyl-L-glucosamine; N1-Amidinostreptamine 6-phosphate; dTDP-4-oxo-6-deoxy-D-glucose

Modules complete in this genome:
- dTDP-L-Rha biosynthesis, Glc-1P => dTDP-L-Rha (M00793)

Related pathways:
- Polyketide sugar unit biosynthesis
